One subsystem of Gut microbiome atlas model msp_1157, a genome-scale metabolic model of unclassified RF39 Mollicutes (metagenomic species pangenome msp_1157): 13 reactions.
The model file names no subsystems; reactions are grouped by the subsystem or pathway that their identifiers have in BiGG, VMH, KEGG or MetaCyc, so a group may be only a fragment of its pathway.

- ATP + Ala-Ala + UDP-N-acetylmuramoyl-L-alanyl-D-glutamyl-L-lysine -> ADP + Phosphate + H+ + UDP-N-acetylmuramoyl-L-alanyl-D-glutamyl-L-lysyl-D-alanyl-D-alanine in the cytosol. UDP-N-acetylmuramoyl-L-alanyl-D-glutamyl-L-lysine:alanyl-D-alanine (EC 6.3.2.10), no gene assigned.
- ATP + Ala-Ala + UDP-N-acetylmuramoyl-L-alanyl-gamma-D-glutamyl-L-lysine -> ADP + Phosphate + H+ + UDPMurAc(oyl-L-Ala-D-gamma-Glu-L-Lys-D-Ala-D-Ala) in the cytosol. UDP-N-acetylmuramoyl-L-alanyl-D-glutamyl-L-lysine:alanyl-D-alanine (EC 6.3.2.10), no gene assigned.
- Undecaprenylphosphate + UDPMurAc(oyl-L-Ala-D-gamma-Glu-L-Lys-D-Ala-D-Ala) <-> UMP + MurAc(oyl-L-Ala-D-gamma-Glu-L-Lys-D-Ala-D-Ala)-diphospho- undecaprenol in the cytosol. UDPMurAc(oyl-L-Ala-D-gamma-Glu-L-Lys-D-Ala-D-Ala):undecaprenyl- (EC 2.7.8.13), no gene assigned.
- Undecaprenylphosphate + UDP-N-acetylmuramoyl-L-alanyl-D-glutamyl-6-carboxy-L-lysyl-D-alanyl- D-alanine <-> UMP + Undecaprenyl-diphospho-N-acetylmuramoyl-L-alanyl-D-glutamyl-meso-2-6-diaminopimeloyl-D-alanyl-D-alanine in the cytosol. UDPMurAc(oyl-L-Ala-D-gamma-Glu-L-Lys-D-Ala-D-Ala):undecaprenyl- (EC 2.7.8.13), no gene assigned.
- UDP-N-acetylglucosamine + Undecaprenyl-diphospho-N-acetylmuramoyl-L-alanyl-D-glutamyl-meso-2-6-diaminopimeloyl-D-alanyl-D-alanine <-> UDP + Undecaprenyl-diphospho-N-acetylmuramoyl--N-acetylglucosamine-L-ala-D-glu-meso-2-6-diaminopimeloyl-D-ala-D-ala in the cytosol. UDP-N-acetylglucosamine-N-acetylmuramyl-(pentapeptide)pyrophosphoryl-undecaprenol N-acetylglucosamine transferase (EC 2.4.1.227), no gene assigned.
- UDP-N-acetylglucosamine + MurAc(oyl-L-Ala-D-gamma-Glu-L-Lys-D-Ala-D-Ala)-diphospho- undecaprenol <-> UDP + Undecaprenyl-diphospho-N-acetylmuramoyl-(N-acetylglucosamine)-L-alanyl-gamma-D-glutamyl-L-lysyl-D-alanyl-D-alanine in the cytosol. UDP-N-acetylglucosamine-N-acetylmuramyl-(pentapeptide)pyrophosphoryl-undecaprenol N-acetylglucosamine transferase (EC 2.4.1.227), no gene assigned.
- ATP + NH3 + Undecaprenyl-diphospho-N-acetylmuramoyl-(N-acetylglucosamine)-L-alanyl-gamma-D-glutamyl-L-lysyl-D-alanyl-D-alanine -> ADP + Phosphate + H+ + Undecaprenyl-diphospho-N-acetylmuramoyl-(N-acetylglucosamine)-L-alanyl-D-isoglutaminyl-L-lysyl-D-alanyl-D-alanine in the cytosol. Undecaprenyl-diphospho-N-acetylmuramoyl-(N-acetylglucosamine)- (EC 6.3.1.2), no gene assigned.
- Undecaprenyl-diphospho-N-acetylmuramoyl-(N-acetylglucosamine)-L-alanyl-D-isoglutaminyl-L-lysyl-D-alanyl-D-alanine + Glycyl-tRNA(Gly) <-> tRNA(Gly) + Und-PP-MurNAc-(GlcNAc)-L-Ala-D-isoglutaminyl-L-Lys-(Gly)-D-Ala-D-Ala in the cytosol. glycyl-tRNA:undecaprenyl-diphospho-N-acetylmuramoyl-(N-acetylglucosamine)-L-alanyl-D-isoglutaminyl-L-lysyl-D-alanyl-D-alanine N6-glycyltransferase (EC 2.3.2.-), no gene assigned.
- 2 Glycyl-tRNA(Gly) + Und-PP-MurNAc-(GlcNAc)-L-Ala-D-isoglutaminyl-L-Lys-(Gly)-D-Ala-D-Ala <-> 2 tRNA(Gly) + Und-PP-MurNAc-(GlcNAc)-L-Ala-D-isoglutaminyl-L-Lys-(Gly)3-D-Ala-D-Ala in the cytosol. glycyl-tRNA:undecaprenyl-diphospho-N-acetylmuramoyl-(N-acetylglucosamine)-L-alanyl-D-isoglutaminyl-L-lysyl-(glycyl)-D-alanyl-D-alanine glycyltransferase (EC 2.3.2.-), no gene assigned.
- 2 Glycyl-tRNA(Gly) + Und-PP-MurNAc-(GlcNAc)-L-Ala-D-isoglutaminyl-L-Lys-(Gly)3-D-Ala-D-Ala <-> Undecaprenyl-diphospho-N-acetylmuramoyl-(N-acetylglucosamine)-L- alanyl-D-isoglutaminyl-L-lysyl-(glycyl)5-D-alanyl-D-alanine + 2 tRNA(Gly) in the cytosol. glycyl-tRNA:undecaprenyl-diphospho-N-acetylmuramoyl-(N-acetylglucosamine)-L-alanyl-D-isoglutaminyl-L-lysyl-(glycyl)3-D-alanyl-D-alanine glycyltransferase (EC 2.3.2.-), no gene assigned.
- ATP + Undecaprenol -> ADP + Undecaprenylphosphate in the cytosol. ATP:undecaprenol phosphotransferase (EC 2.7.1.66), no gene assigned.
- H2O + Bactoprenyl diphosphate -> Phosphate + H+ + Undecaprenylphosphate in the cytosol. Undecaprenyl-diphosphate phosphohydrolase (EC 3.6.1.27), no gene assigned.
- L-Alanyl-tRNA + Undecaprenyl-diphospho-N-acetylmuramoyl-(N-acetylglucosamine)-L-alanyl-gamma-D-glutamyl-L-lysyl-(L-alanyl)-D-alanyl-D-alanine <-> tRNA(Ala) + Undecaprenyl-diphospho-N-acetylmuramoyl-(N-acetylglucosamine)-L-alanyl-gamma-D-glutamyl-L-lysyl-(L-alanyl-L-alanyl)-D-alanyl-D-alanine in the cytosol. L-alanyl-tRNA:undecaprenyl-diphospho-N-acetylmuramoyl-(N-acetylglucosamine)-L-alanyl-gamma-D-glutamyl-L-lysyl-(L-alanyl)-D-alanyl-D-alanine alanyltransferase (EC 2.3.2.-), no gene assigned.

Subsystem: Peptidoglycan biosynthesis